Pathway: Cytosolic DNA-sensing pathway - Caretta caretta (Loggerhead turtle)
KEGG pathway ccay04623
Organism: Caretta caretta (Loggerhead turtle) (Eukaryotes > Animals > Reptiles > Testudines)
Derived from the reference map by orthology, which does not show that the pathway is active here.
Class: Organismal Systems > Immune system

[Interactions and regulation (reference wiring, genes placed by orthology)]
- DNASE2/DNASE2B indirectly inhibits DNA.
- DNA activates CGAS/125624754 [CGAS]/125638726 [CGAS], ZBP1 and DDX41.
- DNA indirectly activates RIGI.
- DDX41 activates STING1.
- CGAS/125624754 [CGAS]/125638726 [CGAS] induces expression of Cyclic GMP-AMP.
- Cyclic GMP-AMP activates STING1 by binding.
- RIGI activates MAVS.
- MAVS indirectly activates NFKB1/RELA.
- MAVS binds STING1.
- NFKB1/RELA induces expression of IL6.
- ZBP1 activates TBK1 and IKBKE.
- ZBP1 binds IRF3, IRF7, RIPK1 and RIPK3.
- IKBKE binds IRF7 and IRF3.
- IRF3 induces expression of 125637195 [IFNA].
- IRF7 induces expression of 125637195 [IFNA].
- TBK1 binds IRF3 and IRF7.
- RIPK1 activates IKBKG/CHUK/IKBKB by phosphorylation.
- IKBKG/CHUK/IKBKB phosphorylates NFKBIB/NFKBIA.
- NFKBIB/NFKBIA dissociates from NFKB1/RELA.
- NFKB1/RELA induces expression of CCL4L2/125624000 [CCL4]/125624001 [CCL4] and 125623999 [CCL5].
- ZBP1 activates the complex of RIPK3 + RIPK1 + FADD + 125638280 [PYCARD] + 125623888 [CASP1] + CASP8/125644921 [CASP8].
- SAMHD1 indirectly inhibits DNA.
- ADAR indirectly inhibits DNA.
- The complex of ZDHHC1/125631914 [ZDHHC1_11] + STING1 activates TBK1 and IKBKE.
- RIPK3 activates MLKL.
- 125638532 [NLRP3] activates the complex of RIPK3 + RIPK1 + FADD + 125638280 [PYCARD] + 125623888 [CASP1] + CASP8/125644921 [CASP8].
- CASP8/125644921 [CASP8] activates CASP3/CASP7/125626458 [CASP7].
- CASP3/CASP7/125626458 [CASP7] activates GSDME.
- 125623888 [CASP1] activates 125626342 [IL1B] and IL18.

[Genes]
- DNASE2 (125627716): deoxyribonuclease-2-alpha isoform X1 [K01158; EC 3.1.22.1]
- DNASE2B (125641906): deoxyribonuclease-2-beta isoform X1 [K01158; EC 3.1.22.1]
- 125623888: caspase-1-like [K01370; EC 3.4.22.36]
- CASP3 (125635802): caspase-3 [K02187; EC 3.4.22.56]
- FADD (125638669): FAS-associated death domain protein [K02373]
- NFKB1 (125635313): nuclear factor NF-kappa-B p105 subunit isoform X1 [K02580]
- NFKBIB (125628182): LOW QUALITY PROTEIN: NF-kappa-B inhibitor beta [K02581]
- RIPK1 (125632091): receptor-interacting serine/threonine-protein kinase 1 [K02861; EC 2.7.11.1]
- POLR2L (125637833): DNA-directed RNA polymerases I, II, and III subunit RPABC5 isoform X1 [K03007]
- POLR2K (125632721): DNA-directed RNA polymerases I, II, and III subunit RPABC4 [K03009]
- POLR2E (125627095): DNA-directed RNA polymerases I, II, and III subunit RPABC1 [K03013]
- POLR2F (125628608): DNA-directed RNA polymerases I, II, and III subunit RPABC2 [K03014]
- POLR2H (125643189): DNA-directed RNA polymerases I, II, and III subunit RPABC3 isoform X1 [K03016]
- POLR3A (125639827): DNA-directed RNA polymerase III subunit RPC1 isoform X1 [K03018; EC 2.7.7.6]
- POLR3K (125644364): DNA-directed RNA polymerase III subunit RPC11 [K03019]
- POLR1D (125642777): DNA-directed RNA polymerases I and III subunit RPAC2 [K03020]
- POLR3B (125627724): DNA-directed RNA polymerase III subunit RPC2 isoform X1 [K03021; EC 2.7.7.6]
- POLR3H (125629776): DNA-directed RNA polymerase III subunit RPC8 [K03022]
- POLR3C (125625974): DNA-directed RNA polymerase III subunit RPC3 [K03023]
- POLR3GL (125626027): DNA-directed RNA polymerase III subunit RPC7 [K03024]
- POLR3G (125637015): DNA-directed RNA polymerase III subunit RPC7 [K03024]
- POLR3F (125633342): DNA-directed RNA polymerase III subunit RPC6 [K03025]
- POLR3D (125626457): DNA-directed RNA polymerase III subunit RPC4 [K03026]
- POLR1C (125633791): DNA-directed RNA polymerases I and III subunit RPAC1 [K03027]
- 125626458: caspase-7-like [K04397; EC 3.4.22.60]
- CASP7 (125639942): caspase-7 isoform X1 [K04397; EC 3.4.22.60]
- 125644921: caspase-8-like [K04398; EC 3.4.22.61]
- CASP8 (125644922): caspase-8 [K04398; EC 3.4.22.61]
- CHUK (125640184): inhibitor of nuclear factor kappa-B kinase subunit alpha [K04467; EC 2.7.11.10]
- 125626342: interleukin-1 beta-like isoform X1 [K04519]
- NFKBIA (125638753): NF-kappa-B inhibitor alpha [K04734]
- RELA (125639301): transcription factor p65 isoform X1 [K04735]
- IL6 (125631011): interleukin-6 [K05405]
- TBK1 (125630251): serine/threonine-protein kinase TBK1 isoform X1 [K05410; EC 2.7.11.10]
- IRF3 (125628494): LOW QUALITY PROTEIN: interferon regulatory factor 3 [K05411]
- 125637195: interferon beta-like [K05414]
- IL18 (125625437): interleukin 18 [K05482]
- IKBKB (125626298): inhibitor of nuclear factor kappa-B kinase subunit beta isoform X1 [K07209; EC 2.7.11.10]
- IKBKG (125628486): NF-kappa-B essential modulator isoform X1 [K07210]
- IKBKE (125625186): inhibitor of nuclear factor kappa-B kinase subunit epsilon isoform X1 [K07211; EC 2.7.11.10]
- RIPK3 (125622323): receptor-interacting serine/threonine-protein kinase 3 isoform X1 [K08847; EC 2.7.11.1]
- MLKL (125620871): mixed lineage kinase domain-like protein [K08849; EC 2.7.11.1]
- IRF7 (125638692): interferon regulatory factor 7 [K09447]
- 125623999: C-C motif chemokine 5 [K12499]
- RIGI (125637340): antiviral innate immune response receptor RIG-I isoform X1 [K12646; EC 5.6.2.6]
- MAVS (125635109): mitochondrial antiviral-signaling protein [K12648]
- STING1 (125641391): stimulator of interferon genes protein [K12654]
- 125638280: apoptosis-associated speck-like protein containing a CARD [K12799]
- 125638532: NACHT, LRR and PYD domains-containing protein 3-like [K12800]
- 125624000: C-C motif chemokine 4 homolog [K12964]
- 125624001: C-C motif chemokine 4-like [K12964]
- CCL4L2 (125624002): C-C motif chemokine 4-like [K12964]
- ZBP1 (125622367): Z-DNA binding protein 1 [K12965]
- ADAR (125625912): double-stranded RNA-specific adenosine deaminase [K12968; EC 3.5.4.37]
- DDX41 (125641265): probable ATP-dependent RNA helicase DDX41 isoform X1 [K13116; EC 5.6.2.7]
- POLR3E (125643466): DNA-directed RNA polymerase III subunit RPC5 [K14721]
- G3BP1 (125641176): ras GTPase-activating protein-binding protein 1 isoform X1 [K17265; EC 5.6.2.5, 5.6.2.3]
- 125624754: LOW QUALITY PROTEIN: cyclic GMP-AMP synthase-like [K17834; EC 2.7.7.86]
- CGAS (125634772): cyclic GMP-AMP synthase [K17834; EC 2.7.7.86]
- 125638726: cyclic GMP-AMP synthase-like [K17834; EC 2.7.7.86]
- ZDHHC1 (125620657): palmitoyltransferase ZDHHC1 isoform X1 [K20027; EC 2.3.1.225]
- 125631914: palmitoyltransferase ZDHHC11-like isoform X1 [K20027; EC 2.3.1.225]
- GSDME (125631542): gasdermin-E [K22146]
- SAMHD1 (125622144): deoxynucleoside triphosphate triphosphohydrolase SAMHD1 isoform X1 [K22544; EC 3.1.5.-]
